# beta-Alanine metabolism - Intestinimonas butyriciproducens
KEGG pathway ibu00410
Organism: Intestinimonas butyriciproducens (Prokaryotes > Bacteria > Clostridia > Intestinimonas)
Genes are placed on KEGG's reference pathway by orthology. The organism may not use every step.
Class: Metabolism > Metabolism of other amino acids

## Reactions
  Propanoyl-CoA <=> Propenoyl-CoA. Electron-transferring flavoprotein + Propanoyl-CoA <=> Reduced electron-transferring flavoprotein + Propenoyl-CoA (R04432, EC 1.3.8.1). Catalysed by butyryl-CoA dehydrogenase: IB211_01884c.
  5,6-Dihydrouracil <=> 3-Ureidopropionate. 5,6-Dihydrouracil + H2O <=> 3-Ureidopropionate (R02269, EC 3.5.2.2). Catalysed by dihydropyrimidinase: IB211_03349.
  3-Aminopropanal => beta-Alanine. 3-Aminopropanal + NAD+ + H2O <=> beta-Alanine + NADH + H+ (R00904, EC 1.2.1.3). Catalysed by aldehyde dehydrogenase (NAD+): IB211_02280, IB211_02884.
  4-Aminobutyraldehyde => 4-Aminobutanoate. 4-Aminobutyraldehyde + NAD+ + H2O <=> 4-Aminobutanoate + NADH + H+ (R02549, EC 1.2.1.3). Catalysed by aldehyde dehydrogenase (NAD+): IB211_02280, IB211_02884.

## Compounds on the reference map, across all species
Acetyl-CoA; L-Aspartate; Malonyl-CoA; beta-Alanine; Propanoyl-CoA; Uracil; L-Histidine; 3-Oxopropanoate; Spermidine; 4-Aminobutanoate; Malonate; Carnosine; 5,6-Dihydrouracil; 4-Aminobutyraldehyde; Spermine; Propynoate; Pantothenate; Propenoyl-CoA; 1,3-Diaminopropane; 3-Hydroxypropanoate; N-Acetyl-beta-alanine; beta-Alanyl-N(pi)-methyl-L-histidine; beta-Alanyl-CoA; 3-Ureidopropionate; D-4'-Phosphopantothenate; Quinolinate; beta-Alanyl-L-arginine; beta-Alanyl-L-lysine; 3-Aminopropanal; 3-Hydroxypropionyl-CoA; beta-Nitropropanoate; 3-Aminopropiononitrile

## Related pathways
  Fatty acid biosynthesis; Pyrimidine metabolism; Alanine, aspartate and glutamate metabolism; Arginine and proline metabolism; Cyanoamino acid metabolism; Propanoate metabolism; Pantothenate and CoA biosynthesis
